Hydrogen sulfide biosynthesis in Caballeronia temeraria

Class: Sulfur metabolism. Proteins placed by automatic annotation (unreviewed entries).

Sub-pathway: sulfite from sulfate
Step 2 of 3: adenylyl-sulfate kinase (EC 2.7.1.25). Genes: AWB76_05012 (A0A158C4E5)
  adenosine 5'-phosphosulfate + ATP = 3'-phosphoadenylyl sulfate + ADP + H(+) [RHEA:24152]
